Organism: Granulicatella elegans ATCC 700633. Proteins placed by automatic annotation (unreviewed entries).

Sub-pathway: L-cysteine from L-serine
Step 1 of 2: serine O-acetyltransferase (EC 2.3.1.30). Genes: HMPREF0446_01543 (D0BNK8)
  L-serine + acetyl-CoA = O-acetyl-L-serine + CoA [RHEA:24560]

Pathway: L-cysteine biosynthesis (amino-acid biosynthesis) in Granulicatella elegans ATCC 700633.
